# Methane metabolism - Cnuibacter physcomitrellae
KEGG pathway cphy00680
Organism: Cnuibacter physcomitrellae (Prokaryotes > Bacteria > Actinomycetota > Cnuibacter)
Derived from the reference map by orthology, which does not show that the pathway is active here.
Class: Metabolism > Energy metabolism

Methane is metabolized principally by methanotrophs and methanogens in the global carbon cycle. Methanotrophs consume methane as the only source of carbon, while methanogens produce methane as a metabolic byproduct. Methylotrophs, which are microorganisms that can obtain energy for growth by oxidizing one-carbon compounds, such as methanol and methane, are situated between methanotrophs and methanogens. Methanogens can obtain energy for growth by converting a limited number of substrates to methane under anaerobic conditions. Three types of methanogenic pathways are known: CO2 to methane, methanol to methane, and acetate to methane. Methanogens use 2-mercaptoethanesulfonate (CoM; coenzyme M) as the terminal methyl carrier in methanogenesis and have four enzymes for CoM biosynthesis. Coenzyme B-Coenzyme M heterodisulfide reductase (Hdr), requiring for the final reaction steps of methanogenic pathway, is divided into two types: cytoplasmic HdrABC in most methanogens and membrane-bound HdrED in Methanosarcina species. In methanotrophs and methyltrophs methane is oxidized to form formaldehyde, which is at the diverging point for further oxidation to CO2 for energy source and assimilation for biosynthesis. There are three pathways that convert formaldehyde to C2 or C3 compounds: serine pathway, ribulose monophosphate pathway, and xylulose monophosphate pathway. The first two pathways are found in prokaryotes and the third is found in yeast. As a special case of methylotrophs, various amines can be used as carbon sources in trimethylamine metabolism.

Serine biosynthesis, glycerate-3P => serine (module M00020, complete in this genome):
1. 3-Phospho-D-glycerate => 3-Phosphonooxypyruvate. 3-Phospho-D-glycerate + NAD+ <=> 3-Phosphonooxypyruvate + NADH + H+ (R01513, EC 1.1.1.95). Catalysed by D-3-phosphoglycerate dehydrogenase / 2-oxoglutarate reductase: B5808_00730, B5808_12425.
2. 3-Phosphonooxypyruvate => O-Phospho-L-serine. O-Phospho-L-serine + 2-Oxoglutarate <=> 3-Phosphonooxypyruvate + L-Glutamate (R04173, EC 2.6.1.52). Catalysed by phosphoserine aminotransferase: B5808_05460.
3. O-Phospho-L-serine => L-Serine. O-Phospho-L-serine + H2O <=> L-Serine + Orthophosphate (R00582, EC 3.1.3.3). Catalysed by phosphoserine phosphatase: B5808_08975.

F420 biosynthesis, archaea (module M00378, partly present):
1. 5-Amino-6-(1-D-ribitylamino)uracil => 5-Amino-5-(4-hydroxybenzyl)-6-(D-ribitylimino)-5,6-dihydrouracil. 5-Amino-6-(1-D-ribitylamino)uracil + L-Tyrosine + S-Adenosyl-L-methionine <=> 5-Amino-5-(4-hydroxybenzyl)-6-(D-ribitylimino)-5,6-dihydrouracil + Iminoglycine + L-Methionine + 5'-Deoxyadenosine (R12161, EC 2.5.1.147). Catalysed by FO synthase: B5808_13295.
2. 5-Amino-5-(4-hydroxybenzyl)-6-(D-ribitylimino)-5,6-dihydrouracil => 7,8-Didemethyl-8-hydroxy-5-deazariboflavin. 5-Amino-5-(4-hydroxybenzyl)-6-(D-ribitylimino)-5,6-dihydrouracil + S-Adenosyl-L-methionine <=> 7,8-Didemethyl-8-hydroxy-5-deazariboflavin + Ammonia + L-Methionine + 5'-Deoxyadenosine (R12162, EC 4.3.1.32). Catalysed by FO synthase: B5808_13295.
3. New starting compound: (2S)-2-Phospholactate => (2S)-Lactyl-2-diphospho-5'-guanosine. (2S)-2-Phospholactate + GTP <=> (2S)-Lactyl-2-diphospho-5'-guanosine + Diphosphate (R09397, EC 2.7.7.68). Catalysed by 2-phospho-L-lactate/phosphoenolpyruvate guanylyltransferase: B5808_11975.
4. (2S)-Lactyl-2-diphospho-5'-guanosine + 7,8-Didemethyl-8-hydroxy-5-deazariboflavin => Coenzyme F420-0. 7,8-Didemethyl-8-hydroxy-5-deazariboflavin + (2S)-Lactyl-2-diphospho-5'-guanosine <=> Coenzyme F420-0 + GMP (R09398, EC 2.7.8.28). Catalysed by LPPG:FO 2-phospho-L-lactate transferase: B5808_11950.
5. Coenzyme F420-0 => Coenzyme F420-1. Coenzyme F420-0 + GTP + L-Glutamate <=> Coenzyme F420-1 + GDP + Orthophosphate (R09399, EC 6.3.2.31). Catalysed by coenzyme F420-0:L-glutamate ligase / coenzyme F420-1:gamma-L-glutamate ligase: B5808_11995.
6. Coenzyme F420-1 => Coenzyme F420. Coenzyme F420-1 + GTP + L-Glutamate <=> Coenzyme F420 + GDP + Orthophosphate (R09400, EC 6.3.2.34). Catalysed by coenzyme F420-0:L-glutamate ligase / coenzyme F420-1:gamma-L-glutamate ligase: B5808_11995.

Formaldehyde assimilation, ribulose monophosphate pathway (module M00345, partly present):
1. D-Ribulose 5-phosphate + Formaldehyde => D-arabino-Hex-3-ulose 6-phosphate. Reaction R05338. No gene is listed for this step.
2. D-arabino-Hex-3-ulose 6-phosphate => D-Fructose 6-phosphate. Reaction R05339. No gene is listed for this step.
3. D-Fructose 6-phosphate => D-Fructose 1,6-bisphosphate. ATP + D-Fructose 6-phosphate <=> ADP + D-Fructose 1,6-bisphosphate (R00756, EC 2.7.1.11). Catalysed by ATP-dependent phosphofructokinase / diphosphate-dependent phosphofructokinase: B5808_09135.
4. D-Fructose 1,6-bisphosphate <=> D-Glyceraldehyde 3-phosphate. D-Fructose 1,6-bisphosphate <=> Glycerone phosphate + D-Glyceraldehyde 3-phosphate (R01068, EC 4.1.2.13). Catalysed by fructose-bisphosphate aldolase, class I: B5808_00330; fructose-bisphosphate aldolase, class II: B5808_11250; fructose-bisphosphate aldolase, class I: B5808_14780.

Further reactions:
  Glycine => L-Serine. 5,10-Methylenetetrahydrofolate + Glycine + H2O <=> Tetrahydrofolate + L-Serine (R00945, EC 2.1.2.1). Catalysed by glycine hydroxymethyltransferase: B5808_05205.
  2-Phospho-D-glycerate <=> Phosphoenolpyruvate. 2-Phospho-D-glycerate <=> Phosphoenolpyruvate + H2O (R00658, EC 4.2.1.11). Catalysed by enolase 1/2/3: B5808_11560.
  Phosphoenolpyruvate => Oxaloacetate. Orthophosphate + Oxaloacetate <=> H2O + Phosphoenolpyruvate + CO2 (R00345, EC 4.1.1.31). Catalysed by phosphoenolpyruvate carboxylase: B5808_15145.
  Oxaloacetate => (S)-Malate. (S)-Malate + NAD+ <=> Oxaloacetate + NADH + H+ (R00342, EC 1.1.1.37). Catalysed by malate dehydrogenase: B5808_14610.
  Acetate <=> Acetyl phosphate. ATP + Acetate <=> ADP + Acetyl phosphate (R00315, EC 2.7.2.1). Catalysed by acetate kinase: B5808_13705.
  Acetyl phosphate <=> Acetyl-CoA. Acetyl-CoA + Orthophosphate <=> CoA + Acetyl phosphate (R00230, EC 2.3.1.8). Catalysed by phosphate acetyltransferase: B5808_13710.
  Acetate <=> Acetyl-CoA. ATP + Acetate + CoA <=> AMP + Diphosphate + Acetyl-CoA (R00235, EC 6.2.1.1). Catalysed by acetyl-CoA synthetase: B5808_16760, B5808_17685.
  (2R)-3-Sulfolactate => 3-Sulfopyruvate. (2R)-3-Sulfolactate + NAD+ <=> 3-Sulfopyruvate + NADH + H+ (R07136, EC 1.1.1.37). Catalysed by malate dehydrogenase: B5808_14610.
  D-Fructose 1,6-bisphosphate => D-Fructose 6-phosphate. D-Fructose 1,6-bisphosphate + H2O <=> D-Fructose 6-phosphate + Orthophosphate (R00762, EC 3.1.3.11). Catalysed by fructose-1,6-bisphosphatase II: B5808_11225.
  L-Serine => 5,10-Methylenetetrahydromethanopterin. L-Serine + 5,6,7,8-Tetrahydromethanopterin <=> 5,10-Methylenetetrahydromethanopterin + Glycine + H2O (R09099, EC 2.1.2.1). Catalysed by glycine hydroxymethyltransferase: B5808_05205.
  2-Phospho-D-glycerate <=> 3-Phospho-D-glycerate (R01518, EC 5.4.2.11). Catalysed by 2,3-bisphosphoglycerate-dependent phosphoglycerate mutase: B5808_05320.
  Phosphoenolpyruvate => Enolpyruvoyl-2-diphospho-5'-guanosine. Phosphoenolpyruvate + GTP <=> Enolpyruvoyl-2-diphospho-5'-guanosine + Diphosphate (R12646, EC 2.7.7.105). Catalysed by 2-phospho-L-lactate/phosphoenolpyruvate guanylyltransferase: B5808_11975.
  Enolpyruvoyl-2-diphospho-5'-guanosine + 7,8-Didemethyl-8-hydroxy-5-deazariboflavin => Dehydro coenzyme F420-0. Enolpyruvoyl-2-diphospho-5'-guanosine + 7,8-Didemethyl-8-hydroxy-5-deazariboflavin <=> GMP + Dehydro coenzyme F420-0 (R12648, EC 2.7.8.28). Catalysed by LPPG:FO 2-phospho-L-lactate transferase: B5808_11950.
  Formaldehyde => Formate. Formaldehyde + NAD+ + H2O <=> Formate + NADH + H+ (R00604, EC 1.2.1.46). Catalysed by glutathione-independent formaldehyde dehydrogenase: B5808_00555.
  S-(Hydroxymethyl)glutathione => S-Formylglutathione. S-(Hydroxymethyl)glutathione + NAD+ <=> S-Formylglutathione + NADH + H+ (R06983, EC 1.1.1.284). Catalysed by S-(hydroxymethyl)glutathione dehydrogenase / alcohol dehydrogenase: B5808_00750.
  5,6,7,8-Tetrahydromethanopterin + Formaldehyde => 5,10-Methylenetetrahydromethanopterin. 5,6,7,8-Tetrahydromethanopterin + Formaldehyde <=> 5,10-Methylenetetrahydromethanopterin + H2O (R08058, EC 4.2.1.147). Catalysed by 5,6,7,8-tetrahydromethanopterin hydro-lyase: B5808_02390.

Modules complete in this genome:
  Serine biosynthesis, glycerate-3P => serine (M00020)
